Organism: Ictidomys tridecemlineatus
Source: Rat Genome Database Pathway Ontology annotations
Evidence codes: ISO sequence orthology

Genes annotated directly: ISO from SMPDB (21):
Aco2 Cs Dlat Dld Dlst Fh Idh3a Idh3b Idh3g Mdh2 Mpc1 Ogdh Pc Pdha1 Pdhb Sdha Sdhb Sdhc Sdhd Suclg1 Suclg2

Pathway: fumaric aciduria pathway
A severe autosomal recessive metabolic disorder resulting from defects in the fumarate hydratase enzyme and manifesting in early-onset hypotonia, psychomotor and brain abnormalities.
Identifier: PW:0002098
Synonyms: fumaric aciduria disease pathway
Parent terms: is a inborn error of metabolism pathway; is a muscle hypotonia disorder pathway
